Organism: Mimulus guttatus
Source: MguttatusCyc enzyme list, placed on PMN pathways by enzyme name (computationally predicted pathway/genome database)

Reaction steps:
1. L-aspartate + dioxygen => H+ + 2-iminosuccinate + hydrogen peroxide (EC 1.4.3.16)
   enzyme: L-aspartate oxidase, encoded by Migut.H00116
2. 2-iminosuccinate + glycerone phosphate => quinolinate + 2 H2O + phosphate (EC 2.5.1.72)
   enzyme: quinolinate synthase, encoded by Migut.O00172
3. 5-phospho-α-D-ribose 1-diphosphate + quinolinate + 2 H+ => β-nicotinate D-ribonucleotide + diphosphate + CO2 (EC 2.4.2.19)
   enzyme: quinolinate phosphoribosyltransferase (decarboxylating), encoded by Migut.L00987, Migut.L00982
4. β-nicotinate D-ribonucleotide + ATP + H+ => nicotinate adenine dinucleotide + diphosphate (EC 2.7.7.18)
   enzyme: nicotinate-mononucleotide adenylyltransferase, encoded by Migut.E01275, Migut.F01027
5. ammonium + ATP + nicotinate adenine dinucleotide => H+ + AMP + diphosphate + NAD+ (EC 6.3.1.5)
   no enzyme is linked to this step in the database
6. ATP + nicotinate adenine dinucleotide + L-glutamine + H2O => H+ + L-glutamate + AMP + diphosphate + NAD+ (EC 6.3.5.1)
   enzyme: NAD+ synthetase, glutamine dependent, encoded by Migut.E01630, Migut.E00651
   follows step 4

Genes (8): Migut.H00116, Migut.O00172, Migut.L00987, Migut.L00982, Migut.E01275, Migut.F01027, Migut.E01630, Migut.E00651

This is the pathway NAD de novo biosynthesis I (from aspartate)

Identifier: PYRIDNUCSYN-PWY
Synonyms: nicotinamide adenine dinucleotide biosynthesis
Pathway class: NAD Biosynthesis
Evidence in the reference record: experimental

Summary (from the reference record of this pathway):
General background Nicotinamide adenine dinucleotide (NAD) and its phosphorylated derivative, nicotinamide adenine dinucleotide phosphate (NADP) are two of the most important coenzymes in redox reactions in the cell. Generally, NAD is involved in catabolic reactions, while NADP is involved in anabolic reactions. Because of the positive charge on the nitrogen atom in the nicotinamide ring, the oxidized forms of these compounds are often depicted as NAD+ and NADP+, respectively. Most oxidation reactions in cells are accomplished by the removal of hydrogen atoms. In reactions where NAD or NADP participate, two hydrogen atoms are typically removed from the substrate. During the reduction of NAD+ (or NADP+) the molecule acquires two electrons and one proton, while the second proton is released into the medium. Thus a typical reaction involving NAD is in the form: NAD+ + 2H -> NADH + H+ Additional roles for NAD in the cell have been suggested, including involvement in transcriptional regulation, longevity, and age-associated diseases. In yeast, it has been shown that NAD affects longevity and transcriptional silencing through the regulation of the Sir2p family of NAD-dependent deacetylases [PMID 12648681, 14724176]. NAD is synthesized via two major pathway families in both prokaryotic and eukaryotic systems; the de novo pathway, and the salvage pathway. About this pathway As a general rule, most prokaryotes utilize the aspartate de novo pathway, in which the nicotinate moiety of NAD is synthesized from aspartate [PMID 11153263], while in eukaryotes, the de novo pathway starts with tryptophan [PMID 12062417] (NAD de novo biosynthesis II (from tryptophan)). The first attempt to elucidate a procaryotic pathway to NAD was reported by Ortega and Brown in 1960 [PMID 13731310]. They implicated (incorrectly) glycerol and a dicarboxylic acid as precursors in the synthesis of the pyridine ring of NAD in E. coli. Subsequent work by Chandler et al. [PMID 4321550] established that L-aspartate is the dicarboxylic acid precursor. Suzuki et al., in 1973, established that the three carbon precursor is dihydroxyacetone phosphate (DHAP) and not glycerol [PMID 4351074]. In addition, Andreoli et al demonstrated that quinolinate was a key intermediate in this pathway [PMID 14013029]. Eventually it became clear that quinolinate is indeed a precursor, not only in this pathway, but in all known NAD biosynthetic pathways. In plants: In plants current evidence strongly supports the NAD biosynthetic route from L-aspartate. However, the finding of gene homologs encoding enzymes of the early steps in the kynurenine pathway (NAD de novo biosynthesis II (from tryptophan) in the genome sequence of rice (Oryza sativa) does not rule out this pathway in monocotyledones and remains to be further investigated [PMID 16698895] [PMID 14977569]. The genome of the dicotyledonous plant Arabidopsis thaliana contains homologs to all genes that encode enzymatic steps in the corresponding bacterial pathway (this pathway). Many of those homologous sequences are found in cDNA databases [PMID 14593172] which indicates their transcription and functional role as protein encoding genes. The first reaction is the conversion of L-aspartate to iminoaspartate catalyzed by the L-aspartate oxidase (AO). This enzyme has been partially purified from cotton [PMID 6338879]. The cDNA has also been isolated from Arabidopsis thaliana and its molecular function confirmed through functional complementation of L-aspartate oxidase deficient E. coli mutants (nadB-) [PMID 16698895]. It should be pointed out that the catalyzed reaction differs from the enzyme of the same name, assigned to EC 1.4.3.16, which deaminates L-aspartate forming oxaloacetate and NH3. Comparable to the L-aspartate oxidase of Arabidopsis thaliana the quinolinate synthase (QS) of this plant has been identified using a genomic approach. It could be demonstrated that the recombinant protein complemented quinolinate synthase deficient E. coli mutants (nadA-) as well as the embryo-lethal phenotype of the homozygous allele in Arabidopsis [PMID 16698895]. The third reaction in the early steps of NAD biosynthesis from L-aspartate is catalyzed by quinolinate phosphoribosyltransferase (QPRtase) which has been isolated and characterized from different plants [PMID 4422841] [PMID 11198422] [PMID 16698895]. The enzyme catalyzes the formation of nicotinate mononucleotide (NaMN) the first intermediate that is also a component of the NAD recycling cycle [PMID 16714307]. The activity of the last two enzymes of the pathway, nicotinic-acid mononucleotide adenylyltransferase (NaMN-AT) and NAD synthase (NAD-S) has been determined in tobacco. For Arabidopsis thaliana those enzymes have been shown to exist as homologs in the genome, each of them encoded by a single gene [PMID 16698895] [PMID 14977569] but their biochemical function remains to be confirmed.
